Organism: Natronococcus occultus SP4. Proteins placed by automatic annotation (unreviewed entries).

Sub-pathway: L-homocysteine from S-adenosyl-L-homocysteine
Step 1 of 1: adenosylhomocysteinase (EC 3.13.2.1). Genes: ahcY (Natoc_3923, L0K3M1)
  S-adenosyl-L-homocysteine + H2O = L-homocysteine + adenosine [RHEA:21708]

Pathway: L-homocysteine biosynthesis (amino-acid biosynthesis) in Natronococcus occultus SP4.
